2-deoxy-D-ribose 1-phosphate degradation in [Clostridium] clostridioforme 90A6

Class: Carbohydrate degradation. Proteins placed by automatic annotation (unreviewed entries).

Sub-pathway: D-glyceraldehyde 3-phosphate and acetaldehyde from 2-deoxy-alpha-D-ribose 1-phosphate
Step 2 of 2: deoxyribose-phosphate aldolase (EC 4.1.2.4). Genes: deoC (HMPREF1083_02177, R0CYS1), deoC (HMPREF1083_01512, R0D735)
  2-deoxy-D-ribose 5-phosphate = D-glyceraldehyde 3-phosphate + acetaldehyde [RHEA:12821]
